Hypericibacter-adhaerens (paromita98/RECONSTRUCTION-OF-GENOME-SCALE-METABOLIC-MODEL): L-lysine degradation V
Organism: Hypericibacter adhaerens
18 reactions and 3 genes.

reaction | equation | compartment | EC | gene rule | PMID
glycine:oxygen oxidoreductase (deaminating) | H2O + O2 + Glycine => H2O2 + Glyoxalate + NH3 | cytosol | 1.4.3.3 | NZ_CP042582_1_3078479_3077256 | -
lysine racemase | L-Lysine <=> D-Lysine | cytosol | 5.1.1.10, 5.1.1.5 | - | -
L-Pipecolate:NAD+ 2-oxidoreductase | NAD + L-Pipecolate => 2 H+ + NADH + delta1-Piperideine-2-carboxylate | cytosol | 1.5.1.49, 1.5.1.1 | - | -
L-Pipecolate:NADP+ 2-oxidoreductase | NADP + L-Pipecolate => 2 H+ + NADPH + delta1-Piperideine-2-carboxylate | cytosol | 1.5.1.49, 1.5.1.1 | - | -
L-Pipecolate:oxygen 1,6-oxidoreductase | O2 + L-Pipecolate => H+ + H2O2 + delta1-Piperideine-6-L-carboxylate | cytosol | 1.5.3.7 | - | -
D-Ornithine:oxygen oxidoreductase (deaminating) | H2O + O2 + D-Ornithine => H2O2 + NH3 + 2-Oxo-5-aminovalerate | cytosol | 1.4.3.3 | NZ_CP042582_1_3078479_3077256 | -
D-Proline:oxygen oxidoreductase (deaminating) | O2 + D-Proline => H+ + H2O2 + 1-Pyrroline-2-carboxylate | cytosol | 1.4.3.3 | NZ_CP042582_1_3078479_3077256 | -
L-proline:NAD+ 2-oxidoreductase | 2 H+ + NADH + 1-Pyrroline-2-carboxylate => NAD + L-Proline | cytosol | 1.5.1.49, 1.5.1.1 | - | -
L-proline:NADP+ 2-oxidoreductase | 2 H+ + NADPH + 1-Pyrroline-2-carboxylate => NADP + L-Proline | cytosol | 1.5.1.49, 1.5.1.1 | - | -
D-Arginine:oxygen oxidoreductase (deaminating) | H2O + O2 + D-Arginine => H2O2 + NH3 + 2-Oxo-5-guanidinopentanoate | cytosol | 1.4.3.3 | NZ_CP042582_1_3078479_3077256 | -
L-2-Aminoadipate-6-semialdehyde:NAD(P)+ 6-oxidoreductase | PPi + alpha-Aminoadipoyl-C6-AMP => ATP + L-2-Aminoadipate | cytosol | 1.2.1.31 | NZ_CP042582_1_5031682_5033133 | -
L-2-Aminoadipate:2-oxoglutarate aminotransferase | 2-Oxoglutarate + L-2-Aminoadipate <=> L-Glutamate + 2-Oxoadipate | cytosol | 2.6.1.39 | NZ_CP042582_1_962494_961328 | -
L-2-Aminoadipate-6-semialdehyde:NAD+ 6-oxidoreductase | H2O + NAD + 2-Aminoadipate 6-semialdehyde <=> 2 H+ + NADH + L-2-Aminoadipate | cytosol | 1.2.1.31 | NZ_CP042582_1_5031682_5033133 | -
L-2-Aminoadipate-6-semialdehyde:NADP+ 6-oxidoreductase | H2O + NADP + 2-Aminoadipate 6-semialdehyde <=> 2 H+ + NADPH + L-2-Aminoadipate | cytosol | 1.2.1.31 | NZ_CP042582_1_5031682_5033133 | -
cis-4-Hydroxy-D-proline:oxygen oxidoreductase (deaminating) | O2 + cis-4-Hydroxy-D-proline => H+ + H2O2 + 1-Pyrroline-4-hydroxy-2-carboxylate | cytosol | 1.4.3.3 | NZ_CP042582_1_3078479_3077256 | -
D-alanine:oxygen oxidoreductase (deaminating) | H2O + O2 + D-Alanine => Pyruvate + H2O2 + NH3 | cytosol | 1.4.3.3 | NZ_CP042582_1_3078479_3077256 | -
cephalosporin C:oxygen oxidoreductase (deaminating) | H2O + O2 + Cephalosporin C => H2O2 + NH3 + 7-(5-Carboxyl-5-oxopentanyl)aminocephalosporinate | cytosol | 1.4.3.3 | NZ_CP042582_1_3078479_3077256 | -
D-Amino-acid:oxygen oxidoreductase (deaminating) | H2O + H+ + O2 + D-Amino acid => H2O2 + NH3 + 2-Oxo acid | cytosol | 1.4.3.3 | NZ_CP042582_1_3078479_3077256 | -